Purine nucleoside salvage in Aspergillus felis

Class: Purine metabolism. Proteins placed by automatic annotation (unreviewed entries).

Member: purine-nucleoside phosphorylase (EC 2.4.2.1). Genes: CNMCM7691_002998 (A0A8H6V8R5)
  a purine D-ribonucleoside + phosphate = a purine nucleobase + alpha-D-ribose 1-phosphate [RHEA:19805]
